EMBL GEMs Streptoalloteichus hindustanus DSM 44523: Glycine, serine, alanine, and threonine metabolism
Organism: Streptoalloteichus hindustanus DSM 44523
4 reactions and 4 genes.
The model file names no subsystems; reactions are grouped by the subsystem or pathway that their identifiers have in BiGG, VMH, KEGG or MetaCyc, so a group may be only a fragment of its pathway.

reaction | equation | compartment | EC | gene rule | PMID
GLYATi: Glycine C acetyltransferase  irreversible | L-2-Amino-3-oxobutanoate + CoA → Acetyl-CoA + Glycine | cytosol | 2.3.1.37 | WP_073485381.1 | -
HSDx | L-Homoserine + NAD+ ⇌ L-Aspartate 4-semialdehyde + H+ + NADH | cytosol | 1.1.1.3 | WP_073485081.1 | -
THRA2i: L-allo-Threonine Aldolase | L-Allo-threonine → Acetaldehyde + Glycine | cytosol | 4.1.2.5 | WP_073480190.1 | -
THRAi: Threonine aldolase | L-Threonine → Acetaldehyde + Glycine | cytosol | 4.1.2.5 | WP_073480190.1 or WP_073480286.1 | -